Riboflavin metabolism in Petasospora fabianii
Subsystem of Cyberlindnera_fabianii (ruokokoski/metabolic-NN), a genome-scale metabolic model of Petasospora fabianii. It holds 10 reactions and 13 genes.
The model file names no subsystems; reactions are grouped by the subsystem or pathway that their identifiers have in BiGG, VMH, KEGG or MetaCyc, so a group may be only a fragment of its pathway.

1. GTP 7.8-8.9-dihydrolase (diphosphate-forming) (3.5.4.25)
   GTP(4-) + 3 H2O => 2,5-diamino-4-hydroxy-6-(5-phosphonatoribosylamino)pyrimidine + formate + 2 H+ + diphosphate(3-)  (cytosol)
   Genes: A0A061AR18 or A0A061B275 or A0A1V2L8G0

2. 2,5-diamino-6-(5-phospho-D-ribitylamino)pyrimidin-4(3H)-one:NADP+ 1'-oxidoreductase (1.1.1.302)
   2,5-diamino-4-hydroxy-6-(5-phosphonatoribosylamino)pyrimidine + H+ + NADPH(4-) => 2,5-diamino-6-(1-D-ribitylamino)pyrimidin-4(3H)-one 5'-phosphate(2-) + NADP(3-)  (cytosol)
   Genes: A0A061AQW3 or A0A1V2LB03

3. 2,5-diamino-6-(5-phospho-D-ribitylamino)pyrimidin-4(3H)-one 2-aminohydrolase, EC 3.5.4.26, 5.4.99.28
   2,5-diamino-6-(1-D-ribitylamino)pyrimidin-4(3H)-one 5'-phosphate(2-) + H2O + H+ => 5-amino-6-(5-phosphoribitylamino)uracil(2-) + ammonium  (cytosol)
   Genes: A0A1V2L6P9 or A0A061AWV2

4. 2.5-diamino-6-(5-phospho-D-ribitylamino)pyrimidin-4(3H)-one:NAD+ 1'-oxidoreductase (1.1.1.302)
   2,5-diamino-4-hydroxy-6-(5-phosphonatoribosylamino)pyrimidine + H+ + NADH(2-) => 2,5-diamino-6-(1-D-ribitylamino)pyrimidin-4(3H)-one 5'-phosphate(2-) + NAD(1-)  (cytosol)
   Genes: A0A061AQW3 or A0A1V2LB03

5. D-ribulose 5-phosphate formate-lyase (L-3.4-dihydroxybutan-2-one 4-phosphate-forming) (4.1.99.12)
   D-ribulose 5-phosphate => (2S)-2-hydroxy-3-oxobutyl phosphate(2-) + formate + H+  (cytosol)
   Genes: A0A061AS05

6. 5-amino-6-(D-ribitylamino)uracil butanedionetransferase (2.5.1.78)
   5-amino-6-(D-ribitylamino)uracil + (2S)-2-hydroxy-3-oxobutyl phosphate(2-) <=> 6,7-dimethyl-8-(1-D-ribityl)lumazine(1-) + 2 H2O + H+ + phosphate  (cytosol)
   Genes: A0A061ASX6

7. 6.7-Dimethyl-8-(1-D-ribityl)lumazine:6.7-dimethyl-8-(1-D-ribityl)lumazine 2.3-butanediyltransferase (2.5.1.9)
   2 6,7-dimethyl-8-(1-D-ribityl)lumazine(1-) + H+ => 5-amino-6-(D-ribitylamino)uracil + riboflavin(1-)  (cytosol)
   Genes: A0A061B2V3

8. ATP:riboflavin 5'-phosphotransferase (2.7.1.26)
   ATP(4-) + riboflavin(1-) => ADP(3-) + FMN(3-) + H+  (cytosol)
   Genes: A0A061BI59

9. ATP:FMN adenylyltransferase (2.7.7.2)
   ATP(4-) + FMN(3-) + H+ => FAD(3-) + diphosphate(3-)  (cytosol)
   Genes: A0A1V2KYE7 or A0A061BE04

10. riboflavin-5-phosphate phosphohydrolase (3.1.3.2), EC 3.1.3.102
   FMN(3-) + H2O => riboflavin(1-) + phosphate  (extracellular)

Genes: A0A061AQW3, A0A1V2LB03, A0A061ASX6, A0A061B2V3, A0A061BI59, A0A1V2KYE7, A0A061BE04, A0A061AR18, A0A061B275, A0A1V2L8G0, A0A061AS05, A0A1V2L6P9, A0A061AWV2